alpha-Linolenic acid metabolism - Pseudarthrobacter oxydans
KEGG pathway pok00592
Organism: Pseudarthrobacter oxydans (Prokaryotes > Bacteria > Actinomycetota > Pseudarthrobacter)
Genes are placed on KEGG's reference pathway by orthology. The organism may not use every step.
Class: Metabolism > Lipid metabolism

Reactions:
- OPC8-CoA => trans-2-Enoyl-OPC8-CoA. OPC8-CoA + FAD <=> trans-2-Enoyl-OPC8-CoA + FADH2 (R07888, EC 1.3.3.6). Catalysed by acyl-CoA oxidase: SMD14_10050.
- 3-Oxo-OPC8-CoA => OPC6-CoA. OPC6-CoA + Acetyl-CoA <=> CoA + 3-Oxo-OPC8-CoA (R07891, EC 2.3.1.16). Catalysed by acetyl-CoA acyltransferase: SMD14_00390, SMD14_08425.
- OPC6-CoA => trans-2-Enoyl-OPC6-CoA. OPC6-CoA + FAD <=> trans-2-Enoyl-OPC6-CoA + FADH2 (R07892, EC 1.3.3.6). Catalysed by acyl-CoA oxidase: SMD14_10050.
- 3-Oxo-OPC6-CoA => OPC4-CoA. OPC4-CoA + Acetyl-CoA <=> CoA + 3-Oxo-OPC6-CoA (R07895, EC 2.3.1.16). Catalysed by acetyl-CoA acyltransferase: SMD14_00390, SMD14_08425.
- OPC4-CoA => trans-2-Enoyl-OPC4-CoA. OPC4-CoA + FAD <=> trans-2-Enoyl-OPC4-CoA + FADH2 (R07896, EC 1.3.3.6). Catalysed by acyl-CoA oxidase: SMD14_10050.
- 3-Oxo-OPC4-CoA => (+)-7-Isojasmonic acid CoA. (+)-7-Isojasmonic acid CoA + Acetyl-CoA <=> CoA + 3-Oxo-OPC4-CoA (R07899, EC 2.3.1.16). Catalysed by acetyl-CoA acyltransferase: SMD14_00390, SMD14_08425.
